Organism: Salibacter halophilus. Proteins placed by automatic annotation (unreviewed entries).

Sub-pathway: L-glutamate from L-proline
Step 2 of 2: L-glutamate gamma-semialdehyde dehydrogenase (EC 1.2.1.88). Genes: pruA (F3059_04725, A0A6N6M971)
  L-glutamate 5-semialdehyde + NAD(+) + H2O = L-glutamate + NADH + 2 H(+) [RHEA:30235]

Pathway: L-proline degradation into L-glutamate (amino-acid degradation) in Salibacter halophilus.
